One subsystem of EMBL GEMs Streptomyces nanshensis SCSIO 10429, a genome-scale metabolic model of Streptomyces nanshensis SCSIO 10429: 4 reactions and 4 genes.
The model file names no subsystems; reactions are grouped by the subsystem or pathway that their identifiers have in BiGG, VMH, KEGG or MetaCyc, so a group may be only a fragment of its pathway.

1. Beta-glucosidase, EC 3.2.1.74
   H2O + Cellobiose => 2 D-Glucose  (cytosol)
   Genes: WP_079132528.1

2. Beta-fructofuranosidase
   H2O + Alpha,alpha'-Trehalose 6-phosphate => D-Fructose + D-Glucose 6-phosphate  (cytosol)
   Genes: WP_070014379.1

3. Alpha glucosidase, EC 3.2.1.20
   H2O + Maltose => 2 D-Glucose  (cytosol)
   Genes: WP_070018157.1

4. Maltose phosphorylase, EC 2.4.1.8
   Maltose + Phosphate => D-Glucose + Beta D Glucose 1 phosphate  (cytosol)
   Genes: WP_070018420.1

Genes: WP_079132528.1, WP_070014379.1, WP_070018157.1, WP_070018420.1

Subsystem: Starch and sucrose metabolism